EMBL GEMs Shewanella psychrophila WP2: Methionine Metabolism
Organism: Shewanella psychrophila WP2
19 reactions and 13 genes.
The model file names no subsystems; reactions are grouped by the subsystem or pathway that their identifiers have in BiGG, VMH, KEGG or MetaCyc, so a group may be only a fragment of its pathway.

1. Homoserine O trans acetylase (HSERTA), EC 2.3.1.31
   Acetyl-CoA + L-Homoserine <-> CoA + O Acetyl L homoserine  (cytosol)
   Genes: WP_077752404.1 or WP_077752898.1

2. Metb1 (METB1), EC 2.5.1.48
   L-Cysteine + O Acetyl L homoserine -> Acetate + L-Cystathionine + H+  (cytosol)

3. Cystathionine b-lyase (CYSTL), EC 4.4.1.8
   L-Cystathionine + H2O -> L-Homocysteine + Ammonium + Pyruvate  (cytosol)
   Genes: WP_077751084.1

4. Cystathionine beta synthase (CYSTS), EC 4.2.1.22
   L-Homocysteine + L-Serine -> L-Cystathionine + H2O  (cytosol)
   Genes: WP_077754755.1

5. Methionine synthase (METS), EC 2.1.1.13
   5-Methyltetrahydrofolate + L-Homocysteine -> H+ + L-Methionine + 5,6,7,8-Tetrahydrofolate  (cytosol)
   Genes: WP_077754447.1 or WP_077754750.1

6. Methionine adenosyltransferase (METAT), EC 2.5.1.6
   ATP + H2O + L-Methionine -> S-Adenosyl-L-methionine + Phosphate + Diphosphate  (cytosol)
   Genes: WP_077752922.1

7. Cytosine 5 methyltransferase (CYTOM), EC 2.1.1.37
   S-Adenosyl-L-methionine + Cytosine <-> S-Adenosyl-L-homocysteine + H+ + 5-Methylcytosine  (cytosol)

8. S-adenosylhomocysteine nucleosidase (AHCYSNS), EC 3.2.2.9
   S-Adenosyl-L-homocysteine + H2O -> Adenine + S-Ribosyl-L-homocysteine  (cytosol)
   Genes: WP_077752765.1

9. S-ribosylhomocysteine cleavage enzyme (RHCCE), EC 4.4.1.21
   S-Ribosyl-L-homocysteine -> 4,5-dihydroxy-2,3-pentanedione + L-Homocysteine  (cytosol)
   Genes: WP_077754322.1

10. 4,5-dihydroxy-2,3-pentanedione cyclization (spontaneous) (DHPTDCs2)
   4,5-dihydroxy-2,3-pentanedione -> (2R,4S)-2-methyl-2,4-dihydroxydihydrofuran-3-one  (cytosol)
   Genes: none (spontaneous)

11. (2R,4S)-2-methyl-2,3,3,4-tetrahydroxytetrahydrofuran synthesis (spontaneous) (MTHTHFSs)
   H2O + (2R,4S)-2-methyl-2,4-dihydroxydihydrofuran-3-one -> (2R,4S)-2-methyl-2,3,3,4-tetrahydroxytetrahydrofuran  (cytosol)
   Genes: none (spontaneous)

12. METS (METS_1), EC 2.1.1.13
   5-Methyltetrahydrofolate + L-Homocysteine -> L-Methionine + 5,6,7,8-Tetrahydrofolate  (cytosol)
   Genes: WP_077754447.1 or WP_077754750.1

13. Methionine g lyase (METGL), EC 4.4.1.11
   H2O + L-Methionine -> 2-Oxobutanoate + Ammonium + Methanethiol  (cytosol)
   Genes: WP_077752246.1

14. Methionine oxidation (spontaneous) (METOX1s)
   Hydrogen peroxide + L-Methionine -> H2O + L-Methionine Sulfoxide  (cytosol)
   Genes: none (spontaneous)

15. L-methionine-S-oxide reductase (METSOXR1), EC 1.8.4.14
   L-Methionine Sulfoxide + Reduced thioredoxin -> H2O + L-Methionine + Oxidized thioredoxin  (cytosol)
   Genes: WP_077751324.1 or WP_077751840.1

16. Methionine oxidation 2 (spontaneous) (METOX2s)
   Hydrogen peroxide + L-Methionine -> H2O + L-methionine-R-sulfoxide  (cytosol)
   Genes: none (spontaneous)

17. L-methionine-R-sulfoxide reductase (METSOXR2), EC 1.8.4.14
   L-methionine-R-sulfoxide + Reduced thioredoxin -> H2O + L-Methionine + Oxidized thioredoxin  (cytosol)
   Genes: WP_077751840.1

18. Homoserine O-succinyltransferase (HSST), EC 2.3.1.46
   L-Homoserine + Succinyl-CoA -> CoA + O-Succinyl-L-homoserine  (cytosol)
   Genes: WP_077752404.1

19. O-succinylhomoserine lyase (L-cysteine) (SHSL1), EC 2.5.1.48
   L-Cysteine + O-Succinyl-L-homoserine -> L-Cystathionine + H+ + Succinate  (cytosol)
   Genes: WP_077753194.1